Tricarboxylic acid cycle in Terrabacter aerolatus

Class: Carbohydrate metabolism. Proteins placed by automatic annotation (unreviewed entries).

Sub-pathway: (S)-malate from fumarate
Step 1 of 1: fumarate hydratase (EC 4.2.1.2). Genes: fumC (TAE01_30280, A0A512D435)
  (S)-malate = fumarate + H2O [RHEA:12460]

Sub-pathway: isocitrate from oxaloacetate
Step 1 of 2: citrate synthase (unknown stereospecificity) (EC 2.3.3.16); citrate (Si)-synthase (EC 2.3.3.1). Genes: gltA (TAE01_35400, A0A512D646), TAE01_38720 (A0A512D6H7)
  oxaloacetate + acetyl-CoA + H2O = citrate + CoA + H(+) [RHEA:16845]
Step 2 of 2: aconitate hydratase (EC 4.2.1.3). Genes: TAE01_10700 (A0A512CZ32)
  citrate = D-threo-isocitrate [RHEA:10336]

Sub-pathway: succinyl-CoA from 2-oxoglutarate (dehydrogenase route)
Step 1 of 1: dihydrolipoyllysine-residue succinyltransferase (EC 2.3.1.61); oxoglutarate dehydrogenase (succinyl-transferring) (EC 1.2.4.2). Genes: kgd (TAE01_05090, A0A512CWU4)
  N(6)-[(R)-dihydrolipoyl]-L-lysyl-[protein] + succinyl-CoA = N(6)-[(R)-S(8)-succinyldihydrolipoyl]-L-lysyl-[protein] + CoA [RHEA:15213]
  N(6)-[(R)-lipoyl]-L-lysyl-[protein] + 2-oxoglutarate + H(+) = N(6)-[(R)-S(8)-succinyldihydrolipoyl]-L-lysyl-[protein] + CO2 [RHEA:12188]

Sub-pathway: succinate from succinyl-CoA (ligase route)
Step 1 of 1: succinate--CoA ligase (ADP-forming) (EC 6.2.1.5); succinate--CoA ligase (GDP-forming) (EC 6.2.1.4). Genes: sucC (TAE01_15510, A0A512CZV2), sucD (TAE01_15500, A0A512D0F5)
  succinate + ATP + CoA = succinyl-CoA + ADP + phosphate [RHEA:17661]
  GTP + succinate + CoA = succinyl-CoA + GDP + phosphate [RHEA:22120]

Not placed at a step:
Other members. Genes: TAE01_29860 (A0A512D3Y4), TAE01_38730 (A0A512D6G2)
